Xylan Metabolism in Bacillus korlensis NBRC 107688
Subsystem of EMBL GEMs Bacillus korlensis NBRC 107688, a genome-scale metabolic model of Bacillus korlensis NBRC 107688. It holds 4 reactions and 2 genes.
The model file names no subsystems; reactions are grouped by the subsystem or pathway that their identifiers have in BiGG, VMH, KEGG or MetaCyc, so a group may be only a fragment of its pathway.

1. Alpha-glucuronidase, de-branching xylan
   H2O + Xylan (4 backbone units, 1 glcur side chain) ⇌ D-Glucuronate + Xylotetraose  (cytosol)

2. Exo-xylosidase
   3 H2O + Xylotetraose ⇌ 4 D-Xylose  (cytosol)
   Genes: WP_066056751.1 or WP_084362128.1

3. Exo-xylosidase
   2 H2O + Xylotriose ⇌ 3 D-Xylose  (cytosol)
   Genes: WP_066056751.1 or WP_084362128.1

4. Exo-xylosidase
   H2O + Xylobiose ⇌ 2 D-Xylose  (cytosol)
   Genes: WP_066056751.1 or WP_084362128.1